Organism: Zea mays Ky21
Source: MaizeGDB_E2P2_Ky21 E2P2 pathway table (computationally predicted pathway/genome database)

Steps:
1. chlorophyll a + 3 H+ => pheophytin a + Mg2+ (EC 4.99.1.10)
   no enzyme is linked to this step in the database
2. pheophytin a + H2O => pheophorbide a + phytol + 2 H+ (EC 3.1.1.14)
   enzyme: chlorophyllase, encoded by Zm00031ab040790, Zm00031ab049790, Zm00031ab319800
3. pheophorbide a + dioxygen + 2 reduced ferredoxin [iron-sulfur] cluster + 2 H+ => epoxypheophorbide a + H2O + 2 oxidized ferredoxin [iron-sulfur] cluster
   no enzyme is linked to this step in the database
4. epoxypheophorbide a + H2O => red chlorophyll catabolite (spontaneous)
5. red chlorophyll catabolite + 2 reduced ferredoxin [iron-sulfur] cluster + 2 H+ => primary fluorescent chlorophyll catabolite + 2 oxidized ferredoxin [iron-sulfur] cluster (EC 1.3.7.12)
   enzyme: red chlorophyll catabolite reductase, encoded by Zm00031ab029050

Genes (4): Zm00031ab040790, Zm00031ab049790, Zm00031ab319800, Zm00031ab029050

Pathway name: chlorophyll a degradation II

Identifier: PWY-6927
Pathway class: Chlorophyll a Degradation
Linked pathways: chlorophyll a -> chlorophyll cycle
Evidence in the reference record: computational

Summary (from the reference record of this pathway):
General Background Chlorophyll degradation, corresponding to the loss of green color, is an integral part of leaf senescence and fruit ripening [PMID 16113212, 15012204, 10767575, 12675736]. Chlorophyll degradation may follow one of two routes, likely depending on the physiogical context in which it occurs. This pathway, chlorophyll a degradation II, begins in the chloroplast and may be the primary route for chlorophyll degradation in senescing leaves in Arabidopsis thaliana col and other species, such as broccoli (Brassica oleracea) [PMID 19304936, 20727617]. Meanwhile, the chlorophyll a degradation I pathway may be cytosolic and may operate during fruit senescence and in response to pathogens and wounding [PMID 15598807, 18633118]. Both of these pathways appear to lead to the production of a colourless, blue-fluorescing intermediate (primary fluorescent chlorophyll catabolite or pFCC) via the formation of a red chlorophyll catabolite (RCC). Following export of pFCC from the chloroplast, the final steps of chlorophyll catabolism are species-specific and involve a diversity of modifications of pFCC before the catabolites are finally stored in the vacuole in the form of a nonfluorescent chlorophyll catabolite, or NCCs [PMID 15012204, 16448336]. NCCs share a common tetrapyrrolic skeleton with an oxygenolytically opened porphyrin macrocycle, with peripheral, species-specific modification at several side chains within different NCCs. The final conversion of modified FCCs to NCCs is a non-enzymatic reaction catalyzed by the acidic vacuolar pH. About This Pathway In this route of chlorophyll degradation, the magnesium is removed from chlorophyll a prior to the dephytylation step. The first enzyme in this pathway has not been discovered to date, but the pheophyinase (PPH) enzyme catalyzing the second reaction in Arabidopsis thaliana col has been identified and characterized [PMID 19304936]. Evidence for this alternative route was collected after it was observed that the two chlorophyllases that catalyze the first step of the chlorophyll a degradation I variant pathway are not required for chlorophyll breakdown during leaf senescence in Arabidopsis thaliana col [PMID 17996203]. It was also noted that PPH transcript levels are upregulated in senescing Arabidopsis leaves [PMID 19304936]. The next two steps, which are shared by both variant pathways, are decisive in the loss of green colour. The ring-opening of, and production of the first identifiable colourless product pFCC from pheophorbide a requires two proteins from gerontoplasts membranes and stroma. Opening of the ring through oxygenolysis of pheophorbide a is catalyzed by the membrane-localized, nonheme iron-containing monooxygenase, pheophorbide a oxygenase (PaO) which yields red bilin RCC. This compound is channeled to RCCR which further reduces it to form pFCC. Both enzymes use reduced ferredoxin as immediate electron donor [PMID 15012204].
